A KEGG organism pathway
Organism: Plautia stali symbiont (Prokaryotes > Bacteria > Enterobacteria > unclassified Enterobacteriaceae)
Projected from a reference pathway through KEGG orthologs, so not all of it need apply to this organism.
Only part of this genome's gene assignments is listed here.

Reactions
* L-Alanine <=> D-Alanine (R00401, EC 5.1.1.1). Catalysed by alanine racemase: E05_15560.
* D-Alanine => D-Alanyl-D-alanine. ATP + 2 D-Alanine <=> ADP + Orthophosphate + D-Alanyl-D-alanine (R01150, EC 6.3.2.4). Catalysed by D-alanine-D-alanine ligase: E05_02070.
* L-Aspartate <=> D-Aspartate (R00491, EC 5.1.1.13). Catalysed by aspartate racemase: E05_25020.
* D-Glutamine => D-Glutamate. D-Glutamine + H2O <=> D-Glutamate + Ammonia (R01579, EC 3.5.1.2). Catalysed by glutaminase: E05_27640.
* D-Glutamate => UDP-N-acetylmuramoyl-L-alanyl-D-glutamate. ATP + UDP-N-acetylmuramoyl-L-alanine + D-Glutamate <=> ADP + Orthophosphate + UDP-N-acetylmuramoyl-L-alanyl-D-glutamate (R02783, EC 6.3.2.9). Catalysed by UDP-N-acetylmuramoylalanine--D-glutamate ligase: E05_02030.
* N-Acetyl-D-glutamate <=> N-Acetyl-L-glutamate (R13097, EC 5.1.1.25). Catalysed by L-Ala-D/L-Glu epimerase / N-acetyl-D-glutamate racemase: E05_17230.
* L-Glutamate <=> D-Glutamate (R00260, EC 5.1.1.3). Catalysed by glutamate racemase: murI (E05_01090).
* D-Phenylalanine => Phenylpyruvate. D-Phenylalanine + H2O + Quinone <=> Phenylpyruvate + Ammonia + Hydroquinone (R01374, EC 1.4.5.1). Catalysed by D-amino-acid dehydrogenase: E05_15550.
* LL-2,6-Diaminoheptanedioate <=> meso-2,6-Diaminoheptanedioate (R02735, EC 5.1.1.7). Catalysed by diaminopimelate epimerase: dapF (E05_20580).
* meso-2,6-Diaminoheptanedioate => L-Lysine. meso-2,6-Diaminoheptanedioate <=> L-Lysine + CO2 (R00451, EC 4.1.1.20). Catalysed by diaminopimelate decarboxylase: E05_46870.

Name of this pathway: D-Amino acid metabolism - Plautia stali symbiont
KEGG pathway psts00470
Class: Metabolism > Metabolism of other amino acids
